Complex: Predicted complex ADH7-MTCL3-OSTC-PEX10 and others
Organism: Homo sapiens
Complex Portal accession: CPX-24851

Components:
1. PEX10 (Peroxisome biogenesis factor 10, UniProt O60683)
2. PEX11B (Peroxisomal membrane protein 11B, UniProt O96011)
3. ADH7 (All-trans-retinol dehydrogenase [NAD(+)] ADH7, UniProt P40394)
4. MTCL3 (Microtubule cross-linking factor 3, UniProt Q5TF21)
5. SLC25A31 (ADP/ATP translocase 4, UniProt Q9H0C2)
6. OSTC (Oligosaccharyltransferase complex subunit OSTC, UniProt Q9NRP0)
7. SCN3B (Sodium channel regulatory subunit beta-3, UniProt Q9NY72)

hu.MAP: huMAP3_08983.1
Evidence: machine learning method evidence used in automatic assertion (ECO:0008004)